Organism: Candidatus Melainabacteria bacterium, genome GCA_016699165.1 (Other_Bacteria); 3 of 6 orthologous groups of one pathway present.

- PpsA, Phosphoenolpyruvate synthase/pyruvate phosphate dikinase (COG0574; EC 2.7.9.1;EC 2.7.9.2): IPG59_04410 (QQR58749.1, 778 aa), IPG59_05140 (QQR58881.1, 912 aa), IPG59_08480 (QQR59509.1, 805 aa), IPG59_15695 (QQR56440.1, 885 aa)
  pyruvate + phosphate + ATP = phosphoenolpyruvate + AMP + diphosphate + H(+); pyruvate + ATP + H2O = phosphoenolpyruvate + AMP + phosphate + 2 H(+)
- PckG, Phosphoenolpyruvate carboxykinase, GTP-dependent (COG1274; EC 4.1.1.32): IPG59_06790 (QQR59193.1, 614 aa), IPG59_11365 (QQR60207.1, 598 aa)
  oxaloacetate + GTP = phosphoenolpyruvate + GDP + CO2
- SuhB, Archaeal fructose-1,6-bisphosphatase (COG0483; EC 3.1.3.11): IPG59_02815 (QQR58446.1, 258 aa), IPG59_16105 (QQR56518.1, 263 aa)
  beta-D-fructose 1,6-bisphosphate + H2O = beta-D-fructose 6-phosphate + phosphate
Not found in this genome: PckA (COG1866), Fbp (COG0158), FbpC (COG3855)

Pathway or system: Gluconeogenesis.
